Glyoxylate cycle in Actinomadura rudentiformis

Class: Carbohydrate metabolism. Proteins placed by automatic annotation (unreviewed entries).

Sub-pathway: (S)-malate from isocitrate
Step 2 of 2: malate synthase (EC 2.3.3.9). Genes: F8566_27165 (A0A6H9YJK7)
  glyoxylate + acetyl-CoA + H2O = (S)-malate + CoA + H(+) [RHEA:18181]
